fatty acid beta-oxidation V (unsaturated, odd number, di-isomerase-dependent)

Organism: Physcomitrella patens
Source: MossCyc enzyme list, placed on PMN pathways by enzyme name (computationally predicted pathway/genome database)

Identifier: PWY-6837
Pathway class: Fatty Acid Degradation
Linked pathways: a (2E)-2-enoyl-CoA -> fatty acid β-oxidation (peroxisome); a (5Z)-alkan-5-enoyl-CoA -> fatty acid β-oxidation (peroxisome)
Evidence in the reference record: computational

Summary (from the reference record of this pathway):
This is an alternative degradation route of fatty acids with cis-double bonds on odd-number carbons, for example, oleate, that was proposed after the identification of a delta3,5-delta2,4-dienoyl-CoA isomerase from yeast [PMID 10455114]. The physiological role of the yeast DCI1 however remains unclear since yeast mutants with a deletion in DCI1 showed no deficiency in utilization of oleate [PMID 10455114]. Later, this pathway was thought to be present in Arabidopsis based on the identification of the Arabidopsis DCI1 [PMID 16040662, 17434787]. No genetics data are available for the Arabidopsis DCI1 thus its physiological role in fatty acid degradation is still unclear. In this pathway, unsaturated fatty acids with cis-double bonds on odd-number carbons (i.e. a double bond on the 9th position in the case of oleate) are converted to cis-5-enoyl-CoA after two rounds of core beta oxidation cycle. Instead of continuing for another round of core beta-oxidation cycle which would yield cis-3-enoyl-CoA to enter fatty acid β-oxidation III (unsaturated, odd number), cis-5-enoyl-CoA once being oxidized to trans-2,cis-5-dienoyl-CoA exits the core beta oxidation. It is converted to trans-3,cis-5-dienoyl-CoA by delta3,delta2-enoyl-CoA isomerase. Trans-3,cis-5-dienoyl-CoA is then converted by the di-isomerase delta3,5-delta2,4-dienoyl-CoA isomerase to trans-2,trans-4-dienoyl-CoA. The latter is further converted to trans-3-enoyl-CoA by 2,4-dienoyl-CoA reductase. Finally, trans-3-enoyl-CoA is converted to trans-2-enoyl-CoA to reenter core beta oxidation for complete degradation.

Reactions in order:
1. a (5Z)-alkan-5-enoyl-CoA + dioxygen => a (2E,5Z)-alka-2,5-dienoyl-CoA + hydrogen peroxide (EC 1.3.3.6; RXN-12518)
   enzyme: fatty-acyl coenzyme A oxidase, encoded by Pp3c14_14860
2. a (2E,5Z)-alka-2,5-dienoyl-CoA <=> a (3E,5Z)-alka-3,5-dienoyl-CoA (EC 5.3.3.8; RXN-12519)
   no enzyme is linked to this step in the database
3. a (3E,5Z)-alka-3,5-dienoyl-CoA => a (2E,4E)-2,4-dienoyl-CoA (EC 5.3.3.21; RXN-12520)
   enzyme: Delta3,5-Delta2,4-dienoyl-CoA isomerase, encoded by Pp3c16_3210
4. a (2E,4E)-2,4-dienoyl-CoA + NADPH => a (3E)-3-enoyl-CoA + NADP+ (EC 1.3.1.34; RXN-12521)
   no enzyme is linked to this step in the database
5. a (3E)-3-enoyl-CoA <=> a (2E)-2-enoyl-CoA (EC 5.3.3.8; RXN-7836)
   enzyme: enoyl-CoA isomerase, encoded by Pp3c5_25300, Pp3c2_20510, Pp3c1_580, Pp3c7_12670, Pp3c15_6310

Genes (7): Pp3c14_14860, Pp3c16_3210, Pp3c5_25300, Pp3c2_20510, Pp3c1_580, Pp3c7_12670, Pp3c15_6310
